IMP biosynthesis via de novo pathway in Aureimonas pseudogalii

Class: Purine metabolism. Proteins placed by automatic annotation (unreviewed entries).

Sub-pathway: IMP from 5-formamido-1-(5-phospho-D-ribosyl)imidazole-4-carboxamide
Step 1 of 1: IMP cyclohydrolase (EC 3.5.4.10); phosphoribosylaminoimidazolecarboxamide formyltransferase (EC 2.1.2.3). Genes: purH (GGR04_001361, A0A7W6EA29)
  IMP + H2O = 5-formamido-1-(5-phospho-D-ribosyl)imidazole-4-carboxamide [RHEA:18445]
  (6R)-10-formyltetrahydrofolate + 5-amino-1-(5-phospho-beta-D-ribosyl)imidazole-4-carboxamide = 5-formamido-1-(5-phospho-D-ribosyl)imidazole-4-carboxamide + (6S)-5,6,7,8-tetrahydrofolate [RHEA:22192]

Sub-pathway: N(1)-(5-phospho-D-ribosyl)glycinamide from 5-phospho-alpha-D-ribose 1-diphosphate
Step 1 of 2: amidophosphoribosyltransferase (EC 2.4.2.14). Genes: purF (GGR04_002390, A0A7W6EHV4)
  5-phospho-beta-D-ribosylamine + L-glutamate + diphosphate = 5-phospho-alpha-D-ribose 1-diphosphate + L-glutamine + H2O [RHEA:14905]
Step 2 of 2: phosphoribosylamine--glycine ligase (EC 6.3.4.13). Genes: purD (GGR04_001970, A0A7W6H4C0)
  5-phospho-beta-D-ribosylamine + glycine + ATP = N(1)-(5-phospho-beta-D-ribosyl)glycinamide + ADP + phosphate + H(+) [RHEA:17453]

Sub-pathway: N(2)-formyl-N(1)-(5-phospho-D-ribosyl)glycinamide from N(1)-(5-phospho-D-ribosyl)glycinamide (10-formyl THF route)
Step 1 of 1: phosphoribosylglycinamide formyltransferase 1 (EC 2.1.2.2). Genes: purN (GGR04_002428, A0A7W6EC64)
  N(1)-(5-phospho-beta-D-ribosyl)glycinamide + (6R)-10-formyltetrahydrofolate = N(2)-formyl-N(1)-(5-phospho-beta-D-ribosyl)glycinamide + (6S)-5,6,7,8-tetrahydrofolate + H(+) [RHEA:15053]

Sub-pathway: 5-amino-1-(5-phospho-D-ribosyl)imidazole from N(2)-formyl-N(1)-(5-phospho-D-ribosyl)glycinamide
Step 1 of 2: phosphoribosylformylglycinamidine synthase (EC 6.3.5.3). Genes: purL (GGR04_003040, A0A7W6H5Z1), purS (GGR04_003045, A0A7W6H610)
  N(2)-formyl-N(1)-(5-phospho-beta-D-ribosyl)glycinamide + L-glutamine + ATP + H2O = 2-formamido-N(1)-(5-O-phospho-beta-D-ribosyl)acetamidine + L-glutamate + ADP + phosphate + H(+) [RHEA:17129]
Step 1 of 2: phosphoribosylformylglycinamidine synthase (EC 6.3.5.3); glutaminase (EC 3.5.1.2). Genes: purQ (GGR04_003043, A0A7W6H606)
  N(2)-formyl-N(1)-(5-phospho-beta-D-ribosyl)glycinamide + L-glutamine + ATP + H2O = 2-formamido-N(1)-(5-O-phospho-beta-D-ribosyl)acetamidine + L-glutamate + ADP + phosphate + H(+) [RHEA:17129]
  L-glutamine + H2O = L-glutamate + NH4(+) [RHEA:15889]
Step 2 of 2: phosphoribosylformylglycinamidine cyclo-ligase (EC 6.3.3.1). Genes: purM (GGR04_002429, A0A7W6EC22)
  2-formamido-N(1)-(5-O-phospho-beta-D-ribosyl)acetamidine + ATP = 5-amino-1-(5-phospho-beta-D-ribosyl)imidazole + ADP + phosphate + H(+) [RHEA:23032]

Sub-pathway: 5-amino-1-(5-phospho-D-ribosyl)imidazole-4-carboxylate from 5-amino-1-(5-phospho-D-ribosyl)imidazole (N5-CAIR route)
Step 1 of 2: 5-(carboxyamino)imidazole ribonucleotide synthase (EC 6.3.4.18). Genes: purK (GGR04_001289, A0A7W6EFW0)
  5-amino-1-(5-phospho-beta-D-ribosyl)imidazole + hydrogencarbonate + ATP = 5-carboxyamino-1-(5-phospho-D-ribosyl)imidazole + ADP + phosphate + 2 H(+) [RHEA:19317]
Step 2 of 2: 5-(carboxyamino)imidazole ribonucleotide mutase (EC 5.4.99.18). Genes: purE (GGR04_001288, A0A7W6EDR2)
  5-carboxyamino-1-(5-phospho-D-ribosyl)imidazole + H(+) = 5-amino-1-(5-phospho-D-ribosyl)imidazole-4-carboxylate [RHEA:13193]

Sub-pathway: 5-amino-1-(5-phospho-D-ribosyl)imidazole-4-carboxamide from 5-amino-1-(5-phospho-D-ribosyl)imidazole-4-carboxylate
Step 1 of 2: phosphoribosylaminoimidazolesuccinocarboxamide synthase (EC 6.3.2.6). Genes: purC (GGR04_001543, A0A7W6EE75), purC (GGR04_003046, A0A7W6H5Z2)
  5-amino-1-(5-phospho-D-ribosyl)imidazole-4-carboxylate + L-aspartate + ATP = (2S)-2-[5-amino-1-(5-phospho-beta-D-ribosyl)imidazole-4-carboxamido]succinate + ADP + phosphate + 2 H(+) [RHEA:22628]
Step 2 of 2: adenylosuccinate lyase (EC 4.3.2.2). Genes: GGR04_003052 (A0A7W6MKR6)
  (2S)-2-[5-amino-1-(5-phospho-beta-D-ribosyl)imidazole-4-carboxamido]succinate = 5-amino-1-(5-phospho-beta-D-ribosyl)imidazole-4-carboxamide + fumarate [RHEA:23920]
  N(6)-(1,2-dicarboxyethyl)-AMP = fumarate + AMP [RHEA:16853]

Sub-pathway: formate from 10-formyl-5,6,7,8-tetrahydrofolate
Step 1 of 1: formyltetrahydrofolate deformylase (EC 3.5.1.10). Genes: purU (GGR04_002075, A0A7W6H3M3)
  (6R)-10-formyltetrahydrofolate + H2O = (6S)-5,6,7,8-tetrahydrofolate + formate + H(+) [RHEA:19833]
